L-phenylalanine biosynthesis in Candidatus Manganitrophus noduliformans

Class: Amino-acid biosynthesis. Proteins placed by automatic annotation (unreviewed entries).

Sub-pathway: phenylpyruvate from prephenate
Step 1 of 1: prephenate dehydratase (EC 4.2.1.51); chorismate mutase (EC 5.4.99.5). Genes: pheA (MNODULE_18660, A0A7X6DSV8)
  prephenate + H(+) = 3-phenylpyruvate + CO2 + H2O [RHEA:21648]
  chorismate = prephenate [RHEA:13897]
